# A6J026
Organism: Rattus norvegicus (translated from human by orthology)
Identifier: A6J026

Regulation collected from pathway and interaction resources:
- Signalling regulators without a cited paper, each activates A6J026: Akt1 [PhosphoNetworks, Wang]; Gsk3b, Mapkapk5, Stk16 [Wang]
- Binding partners, no direction known: A0A8I5YBF8 [HINT, HPRD, SPIKE; PMID 33961781, 9630247, 16189514]; A0A8I5ZQ64 [HINT, HuRI, IntAct; PMID 33961781, 25416956, 31515488, 32296183]; D3ZPW6 [HINT, HuRI, IntAct; PMID 33961781, 32296183]; Rpp25 [HINT, HPRD, HuRI, IntAct, SPIKE; PMID 15096576, 29625199, 30454648, 33571640, 33961781, 32296183, 17145710]; Smn1 [HPRD, SPIKE; PMID 14715275, 16189514]